Organism: Homo sapiens

Components:
1. TEX28 (Testis-specific protein TEX28, UniProt O15482)
2. TMCC2 (Transmembrane and coiled-coil domains protein 2, UniProt O75069)
3. TMCC1 (Transmembrane and coiled-coil domains protein 1, UniProt O94876)

hu.MAP: huMAP3_13734.1
Evidence: machine learning method evidence used in automatic assertion (ECO:0008004)

Complex: Predicted complex TEX28-TMCC1-TMCC2
Complex Portal accession: CPX-12478